L-tryptophan biosynthesis in Massilia forsythiae

Class: Amino-acid biosynthesis. Proteins placed by automatic annotation (unreviewed entries).

Sub-pathway: L-tryptophan from chorismate
Step 1 of 5: anthranilate synthase (EC 4.1.3.27). Genes: trpE (HH212_04865, A0A7Z2VUG6)
  chorismate + L-glutamine = anthranilate + pyruvate + L-glutamate + H(+) [RHEA:21732]
Step 2 of 5: anthranilate phosphoribosyltransferase (EC 2.4.2.18). Genes: trpD (HH212_04875, A0A7Z2VTY9)
  N-(5-phospho-beta-D-ribosyl)anthranilate + diphosphate = 5-phospho-alpha-D-ribose 1-diphosphate + anthranilate [RHEA:11768]
Step 3 of 5: phosphoribosylanthranilate isomerase (EC 5.3.1.24). Genes: trpF (HH212_14765, A0A7Z2ZUK4)
  N-(5-phospho-beta-D-ribosyl)anthranilate = 1-(2-carboxyphenylamino)-1-deoxy-D-ribulose 5-phosphate [RHEA:21540]
Step 4 of 5: indole-3-glycerol-phosphate synthase (EC 4.1.1.48). Genes: trpC (HH212_04880, A0A7Z2ZRQ3)
  1-(2-carboxyphenylamino)-1-deoxy-D-ribulose 5-phosphate + H(+) = (1S,2R)-1-C-(indol-3-yl)glycerol 3-phosphate + CO2 + H2O [RHEA:23476]
Step 5 of 5: tryptophan synthase (EC 4.2.1.20). Genes: trpA (HH212_14775, A0A7Z2VXV7), trpB (HH212_14770, A0A7Z2ZT28)
  (1S,2R)-1-C-(indol-3-yl)glycerol 3-phosphate + L-serine = D-glyceraldehyde 3-phosphate + L-tryptophan + H2O [RHEA:10532]
